Organism: Triticum aestivum
Source: MapMan bin assignment (PLAZA 5.0)

Component (13):
LOC123182335 LOC123062481 LOC123071286 LOC123103213 LOC123136725 LOC123120501 LOC123111413 TraesCS4B03G0943800 LOC123043660 LOC123051532 TraesCS3D03G0765800 LOC123184706 LOC123059821

Component Metaxin (3):
- LOC123150712 (mitochondrial outer membrane import complex protein METAXIN)
- LOC123160646 (mitochondrial outer membrane import complex protein METAXIN)
- LOC123165697 (mitochondrial outer membrane import complex protein METAXIN)

MapMan bin: Protein translocation > mitochondrion > outer mitochondrion membrane SAM insertion system
Identifier: 23.2.2
Parent bin: Protein translocation > mitochondrion
Child terms with annotated genes: Protein translocation > mitochondrion > outer mitochondrion membrane SAM insertion system > component SAM/Tob55 (13); Protein translocation > mitochondrion > outer mitochondrion membrane SAM insertion system > component Metaxin (3)
